Amino sugar and nucleotide sugar metabolism - Pantoea piersonii
KEGG pathway kpie00520
Organism: Pantoea piersonii (Prokaryotes > Bacteria > Enterobacteria > Pantoea)
Genes are placed on KEGG's reference pathway by orthology. The organism may not use every step.
Class: Metabolism > Glycan biosynthesis and metabolism

## UDP-MurNAc biosynthesis, Fru-6P => UDP-MurNAc (module M00995, complete in this genome)
1. D-Fructose 6-phosphate => D-Glucosamine 6-phosphate. L-Glutamine + D-Fructose 6-phosphate <=> L-Glutamate + D-Glucosamine 6-phosphate (R00768, EC 2.6.1.16). Catalysed by glutamine---fructose-6-phosphate transaminase (isomerizing): glmS (N5580_18310).
2. D-Glucosamine 6-phosphate <=> alpha-D-Glucosamine 1-phosphate. alpha-D-Glucosamine 1-phosphate <=> D-Glucosamine 6-phosphate (R02060, EC 5.4.2.10). Catalysed by phosphoglucosamine mutase: glmM (N5580_16105).
3. alpha-D-Glucosamine 1-phosphate => N-Acetyl-alpha-D-glucosamine 1-phosphate. Acetyl-CoA + alpha-D-Glucosamine 1-phosphate <=> CoA + N-Acetyl-alpha-D-glucosamine 1-phosphate (R05332, EC 2.3.1.157). Catalysed by bifunctional UDP-N-acetylglucosamine pyrophosphorylase / glucosamine-1-phosphate N-acetyltransferase: glmU (N5580_18305).
4. N-Acetyl-alpha-D-glucosamine 1-phosphate => UDP-N-acetyl-alpha-D-glucosamine. UTP + N-Acetyl-alpha-D-glucosamine 1-phosphate <=> Diphosphate + UDP-N-acetyl-alpha-D-glucosamine (R00416, EC 2.7.7.23). Catalysed by bifunctional UDP-N-acetylglucosamine pyrophosphorylase / glucosamine-1-phosphate N-acetyltransferase: glmU.
5. UDP-N-acetyl-alpha-D-glucosamine => UDP-N-acetyl-3-(1-carboxyvinyl)-D-glucosamine. Phosphoenolpyruvate + UDP-N-acetyl-alpha-D-glucosamine <=> UDP-N-acetyl-3-(1-carboxyvinyl)-D-glucosamine + Orthophosphate (R00660, EC 2.5.1.7). Catalysed by UDP-N-acetylglucosamine 1-carboxyvinyltransferase: murA (N5580_16245).
6. UDP-N-acetyl-3-(1-carboxyvinyl)-D-glucosamine => UDP-N-acetylmuramate. UDP-N-acetylmuramate + NAD+ <=> UDP-N-acetyl-3-(1-carboxyvinyl)-D-glucosamine + NADH + H+ (R03191, EC 1.3.1.98). Catalysed by UDP-N-acetylmuramate dehydrogenase: murB (N5580_17145). Alternatively: UDP-N-acetylmuramate + NADP+ <=> UDP-N-acetyl-3-(1-carboxyvinyl)-D-glucosamine + NADPH + H+ (R03192, EC 1.3.1.98). Catalysed by UDP-N-acetylmuramate dehydrogenase: murB.

## UDP-Glc biosynthesis, Glc => UDP-Glc (module M00549, complete in this genome)
1. alpha-D-Glucose => alpha-D-Glucose 6-phosphate. ATP + alpha-D-Glucose <=> ADP + alpha-D-Glucose 6-phosphate (R01786, EC 2.7.1.2). Catalysed by glucokinase: glk (N5580_04945).
2. alpha-D-Glucose 6-phosphate <=> D-Glucose 1-phosphate. D-Glucose 1-phosphate <=> alpha-D-Glucose 6-phosphate (R00959, EC 5.4.2.2). Catalysed by phosphoglucomutase: pgm (N5580_12545).
3. D-Glucose 1-phosphate <=> UDP-glucose. UTP + D-Glucose 1-phosphate <=> Diphosphate + UDP-glucose (R00289, EC 2.7.7.9). Catalysed by UTP--glucose-1-phosphate uridylyltransferase: galF (N5580_06140), galU (N5580_07830).

## GDP-Man biosynthesis, Fru-6P => GDP-Man (module M01000, complete in this genome)
1. D-Fructose 6-phosphate <=> D-Mannose 6-phosphate. D-Mannose 6-phosphate <=> D-Fructose 6-phosphate (R00772, EC 5.3.1.8). Catalysed by mannose-6-phosphate isomerase: N5580_06795, manA (N5580_09455).
2. D-Mannose 6-phosphate <=> D-Mannose 1-phosphate (R01818, EC 5.4.2.8). Catalysed by phosphomannomutase: cpsG (N5580_06155).
3. D-Mannose 1-phosphate <=> GDP-mannose. GTP + D-Mannose 1-phosphate <=> Diphosphate + GDP-mannose (R00885, EC 2.7.7.13). Catalysed by mannose-1-phosphate guanylyltransferase: N5580_06150.

## UDP-Gal biosynthesis, Gal => UDP-Gal (module M00554, complete in this genome)
1. alpha-D-Galactose => alpha-D-Galactose 1-phosphate. ATP + alpha-D-Galactose <=> ADP + alpha-D-Galactose 1-phosphate (R01092, EC 2.7.1.6). Catalysed by galactokinase: galK (N5580_12310).
2. alpha-D-Galactose 1-phosphate <=> UDP-alpha-D-galactose. UDP-glucose + alpha-D-Galactose 1-phosphate <=> D-Glucose 1-phosphate + UDP-alpha-D-galactose (R00955, EC 2.7.7.12). Catalysed by UDPglucose--hexose-1-phosphate uridylyltransferase: galT (N5580_12305).

## UDP-GlcA/GalA biosynthesis, UDP-Glc => UDP-GlcA => UDP-GalA (module M00999, complete in this genome)
1. UDP-glucose => UDP-glucuronate. UDP-glucose + H2O + 2 NAD+ <=> UDP-glucuronate + 2 NADH + 2 H+ (R00286, EC 1.1.1.22). Catalysed by UDPglucose 6-dehydrogenase: N5580_07835.
2. UDP-glucuronate <=> UDP-D-galacturonate (R01385, EC 5.1.3.6). Catalysed by UDP-glucuronate 4-epimerase: N5580_07840.

## Further reactions
- 1,6-Anhydro-N-acetyl-beta-muramate => N-Acetylmuramic acid 6-phosphate. ATP + 1,6-Anhydro-N-acetyl-beta-muramate + H2O <=> ADP + N-Acetylmuramic acid 6-phosphate (R12755, EC 2.7.1.170). Catalysed by anhydro-N-acetylmuramic acid kinase: anmK (N5580_09625).
- UDP-glucose <=> UDP-alpha-D-galactose (R00291, EC 5.1.3.2). Catalysed by UDP-glucose 4-epimerase: galE (N5580_06145).
- D-Glucosamine 6-phosphate => D-Fructose 6-phosphate. D-Glucosamine 6-phosphate + H2O <=> D-Fructose 6-phosphate + Ammonia (R00765, EC 3.5.99.6). Catalysed by glucosamine-6-phosphate deaminase: nagB (N5580_12590).
- UDP-N-acetyl-alpha-D-glucosamine <=> UDP-N-acetyl-D-mannosamine (R00420, EC 5.1.3.14). Catalysed by UDP-N-acetylglucosamine 2-epimerase (non-hydrolysing): wecB (N5580_17475).
- N-Acetyl-D-mannosamine 6-phosphate <=> N-Acetyl-D-glucosamine 6-phosphate. N-Acetyl-D-glucosamine 6-phosphate <=> N-Acetyl-D-mannosamine 6-phosphate (R02087, EC 5.1.3.9). Catalysed by N-acylglucosamine-6-phosphate 2-epimerase: N5580_19815.
- N-Acetyl-D-glucosamine 6-phosphate => D-Glucosamine 6-phosphate. N-Acetyl-D-glucosamine 6-phosphate + H2O <=> D-Glucosamine 6-phosphate + Acetate (R02059, EC 3.5.1.25). Catalysed by N-acetylglucosamine-6-phosphate deacetylase: nagA (N5580_12595).
- N-Acetyl-D-glucosamine => N-Acetyl-D-glucosamine 6-phosphate. Protein N(pi)-phospho-L-histidine + N-Acetyl-D-glucosamine <=> Protein histidine + N-Acetyl-D-glucosamine 6-phosphate (R05199, EC 2.7.1.193). Catalysed by sugar PTS system EIIA component: crr (N5580_04785); N-acetylglucosamine PTS system EIICBA or EIICB component: nagE (N5580_12585).
- D-Glucosamine => D-Glucosamine 6-phosphate. ATP + D-Glucosamine <=> ADP + D-Glucosamine 6-phosphate (R01961, EC 2.7.1.8). Catalysed by glucosamine kinase: N5580_16565.
- Chitobiose => N-Acetyl-D-glucosamine. Chitobiose + H2O <=> 2 N-Acetyl-D-glucosamine (R00022, EC 3.2.1.52). Catalysed by beta-N-acetylhexosaminidase: nagZ (N5580_10780).
- N-Acetylmuramic acid 6-phosphate <=> N-Acetyl-D-glucosamine 6-phosphate. (R)-Lactate + N-Acetyl-D-glucosamine 6-phosphate <=> N-Acetylmuramic acid 6-phosphate + H2O (R08555, EC 4.2.1.126). Catalysed by N-acetylmuramic acid 6-phosphate etherase: murQ (N5580_16700).
- N-Acetylmuramate => N-Acetylmuramic acid 6-phosphate. N-Acetylmuramate + Protein N(pi)-phospho-L-histidine <=> N-Acetylmuramic acid 6-phosphate + Protein histidine (R08559, EC 2.7.1.192). Catalysed by sugar PTS system EIIA component: crr.
- alpha-D-Glucose 6-phosphate <=> beta-D-Fructose 6-phosphate (R02740, EC 5.3.1.9). Catalysed by glucose-6-phosphate isomerase: pgi (N5580_16935).
- alpha-D-Glucose 6-phosphate <=> D-Fructose 6-phosphate (R13199, EC 5.3.1.9). Catalysed by glucose-6-phosphate isomerase: pgi.
- D-Glucose 1-phosphate <=> ADP-glucose. ATP + D-Glucose 1-phosphate <=> Diphosphate + ADP-glucose (R00948, EC 2.7.7.27). Catalysed by glucose-1-phosphate adenylyltransferase: glgC (N5580_01085).
- D-Glucose 1-phosphate => dTDP-glucose. dTTP + D-Glucose 1-phosphate <=> Diphosphate + dTDP-glucose (R02328, EC 2.7.7.24). Catalysed by glucose-1-phosphate thymidylyltransferase: rfbA (N5580_17460).
- D-Mannose => D-Mannose 6-phosphate. Protein N(pi)-phospho-L-histidine + D-Mannose <=> Protein histidine + D-Mannose 6-phosphate (R02630, EC 2.7.1.191). Catalysed by mannose PTS system EIIAB component: manX (N5580_07575); mannose PTS system EIIC component: N5580_07570; mannose PTS system EIID component: N5580_07565.
- D-Fructose => D-Fructose 6-phosphate. ATP + D-Fructose <=> ADP + D-Fructose 6-phosphate (R00760, EC 2.7.1.4). Catalysed by fructokinase: mak (N5580_13915).
- D-Glucose => alpha-D-Glucose 6-phosphate. Protein N(pi)-phospho-L-histidine + D-Glucose <=> Protein histidine + alpha-D-Glucose 6-phosphate (R02738, EC 2.7.1.199). Catalysed by sugar PTS system EIIA component: crr; glucose PTS system EIICB or EIICBA component: ptsG (N5580_10815); maltose/glucose PTS system EIICB component: N5580_08120, malX (N5580_09470), N5580_19810; glucose PTS system EIICBA or EIICB component: N5580_21660.

## Modules complete in this genome
- UDP-Glc biosynthesis, Glc => UDP-Glc (M00549)
- UDP-Gal biosynthesis, Gal => UDP-Gal (M00554)
- UDP-GlcNAc biosynthesis, prokaryotes, Fru-6P => UDP-GlcNAc (M00909)
- UDP-MurNAc biosynthesis, Fru-6P => UDP-MurNAc (M00995)
- UDP-GlcA/GalA biosynthesis, UDP-Glc => UDP-GlcA => UDP-GalA (M00999)
- GDP-Man biosynthesis, Fru-6P => GDP-Man (M01000)
